DNA damage response > nucleotide excision repair (NER) > multi-functional TFIIh complex > CAK kinase module
Pisum sativum, MapMan bin assignment (PLAZA 5.0)

Identifier: 14.6.3.1
Parent bin: DNA damage response > nucleotide excision repair (NER) > multi-functional TFIIh complex
Child terms with annotated genes: DNA damage response > nucleotide excision repair (NER) > multi-functional TFIIh complex > CAK kinase module > scaffolding subunit TFB3 (1); DNA damage response > nucleotide excision repair (NER) > multi-functional TFIIh complex > CAK kinase module > cyclin-dependent kinase subunit (1)

DNA damage response > nucleotide excision repair (NER) > multi-functional TFIIh complex > CAK kinase module > scaffolding subunit TFB3 (1):
Psat1g057520

DNA damage response > nucleotide excision repair (NER) > multi-functional TFIIh complex > CAK kinase module > cyclin-dependent kinase subunit (1):
- Psat1g031400
